Tropane, piperidine and pyridine alkaloid biosynthesis in Desulfotomaculum kuznetsovii (strain DSM 6115 / VKM B-1805 / 17)
Subsystem of Path2Models BMID000000140952, a genome-scale metabolic model of Desulfotomaculum kuznetsovii (strain DSM 6115 / VKM B-1805 / 17). It holds 4 reactions and 6 genes.
The model assigns no subsystems; reactions are grouped by the KEGG pathway of their KEGG reaction, so a group may be only a fragment of its pathway. Arrows are two-way because the pipeline did not curate directions.

reaction | equation | compartment | EC | gene rule | PMID
L-Phenylalanine:2-oxoglutarate aminotransferase | 2-oxoglutarate + L-phenylalanine <-> keto-phenylpyruvate + L-glutamate | intracellular | 2.6.1.1, 2.6.1.24, 2.6.1.42, 2.6.1.5, 2.6.1.57, 2.6.1.58, 2.6.1.60, 2.6.1.7, 2.6.1.9 | Desku_1692 or Desku_1268 or Desku_1302 or MetaCyc_GHV4_1298_MONOMER or MetaCyc_GHV4_1332_MONOMER or MetaCyc_GHV4_3533_MONOMER | -
L-phenylalanine:pyruvate aminotransferase | pyruvate + L-phenylalanine <-> keto-phenylpyruvate + L-alanine zwitterion | intracellular | 2.6.1.58 | Desku_1268 or Desku_1302 or Desku_1692 | -
L-Lysine:NAD+ 6-oxidoreductase (deaminating) | H2O + L-lysinium(1+) + NAD(+) <-> H(+) + NADH(2-) + NH4(+) + allysine zwitterion | intracellular | 1.4.1.18 | - | -
(S)-2-Amino-6-oxohexanoate hydro-lyase (spontaneous) | H(+) + H2O + L-1-piperideine-6-carboxylate <-> allysine zwitterion | intracellular | 1.4.1.18 | - | -